Organism: Tarenaya hassleriana
Source: MapMan bin assignment (PLAZA 5.0)

Arginine decarboxylase (3):
THA.LOC104804343, THA.LOC104807291, THA.LOC104820175

Agmatine iminohydrolase (1):
THA.LOC104819389

N-carbamoylputrescine amidohydrolase (2):
THA.LOC104800525, THA.LOC104826428

MapMan bin: Polyamine metabolism > putrescine biosynthesis > plastidial/nuclear pathway
Identifier: 8.1.1
Parent bin: Polyamine metabolism > putrescine biosynthesis
Child terms with annotated genes: Polyamine metabolism > putrescine biosynthesis > plastidial/nuclear pathway > arginine decarboxylase (3); Polyamine metabolism > putrescine biosynthesis > plastidial/nuclear pathway > agmatine iminohydrolase (1); Polyamine metabolism > putrescine biosynthesis > plastidial/nuclear pathway > N-carbamoylputrescine amidohydrolase (2)
